EMBL GEMs Enterococcus haemoperoxidus ATCC BAA 382: Murein Recycling
Organism: Enterococcus haemoperoxidus ATCC BAA 382
13 reactions and 4 genes.
The model file names no subsystems; reactions are grouped by the subsystem or pathway that their identifiers have in BiGG, VMH, KEGG or MetaCyc, so a group may be only a fragment of its pathway.

1. Murein L,D-endopeptidase (murein5px3p) (periplasm)
   H2O + Two disacharide linked murein units, pentapeptide corsslinked tripeptide (A2pm->A2pm) (middle of chain) -> Two linked disacharide pentapeptide and tripeptide murein units (uncrosslinked, middle of chain)  (periplasm)
   Genes: WP_010761055.1

2. Murein lytic transglycosylase (murein4p3p) (periplasm)
   Two linked disacharide tetrapeptide and tripeptide murein units (uncrosslinked, middle of chain) -> N-Acetyl-D-glucosamine(anhydrous)N-Acetylmuramyl-tripeptide + N-Acetyl-D-glucosamine(anhydrous)N-Acetylmuramyl-tetrapeptide  (periplasm)

3. GlcNAc-anhMurNAc tripeptide transport in via proton symport (periplasm)
   N-Acetyl-D-glucosamine(anhydrous)N-Acetylmuramyl-tripeptide [periplasm] + H+ [periplasm] -> N-Acetyl-D-glucosamine(anhydrous)N-Acetylmuramyl-tripeptide [cytosol] + H+ [cytosol]

4. N-Acetyl-D-glucosamine(anhydrous)N-Acetylmuramyl-tripeptide beta -1,4-N-acetylglucosaminidase
   N-Acetyl-D-glucosamine(anhydrous)N-Acetylmuramyl-tripeptide + H2O -> N-Acetyl-D-glucosamine + 1,6-anhydrous-N-Acetylmuramyl-tripeptide  (cytosol)
   Genes: WP_010761033.1

5. N-acetylglucosamine kinase, EC 2.7.1.59
   N-Acetyl-D-glucosamine + ATP -> N-Acetyl-D-glucosamine 6-phosphate + ADP + H+  (cytosol)

6. Anhydrous-N-Acetylmuramyl-tripeptide amidase
   1,6-anhydrous-N-Acetylmuramyl-tripeptide + H2O -> L-alanine-D-glutamate-meso-2,6-diaminoheptanedioate + 1,6-anhydrous-N-Acetylmuramate  (cytosol)

7. UDP-N-acetylmuramate:L-alanyl-gamma-D-glutamyl-meso-diaminopimelate ligase
   L-alanine-D-glutamate-meso-2,6-diaminoheptanedioate + ATP + UDP-N-acetylmuramate -> ADP + H+ + Phosphate + UDP-N-acetylmuramoyl-L-alanyl-D-gamma-glutamyl-meso-2,6-diaminopimelate  (cytosol)

8. 1,6-anhydrous-N-Acetylmuramate kinase
   1,6-anhydrous-N-Acetylmuramate + ATP + H2O -> N-acetylmuramate 6-phosphate + ADP + H+  (cytosol)
   Genes: WP_010760742.1

9. GlcNAc-anhMurNAc tetrapeptide transport in via proton symport (periplasm)
   N-Acetyl-D-glucosamine(anhydrous)N-Acetylmuramyl-tetrapeptide [periplasm] + H+ [periplasm] -> N-Acetyl-D-glucosamine(anhydrous)N-Acetylmuramyl-tetrapeptide [cytosol] + H+ [cytosol]

10. N-Acetyl-D-glucosamine(anhydrous)N-Acetylmuramyl-tetrapeptide amidase
   N-Acetyl-D-glucosamine(anhydrous)N-Acetylmuramyl-tetrapeptide + H2O -> L-alanine-D-glutamate-meso-2,6-diaminoheptanedioate-D-alanine + N-Acetyl-D-glucosamine(anhydrous)N-Acetylmuramic acid  (cytosol)

11. UDP-N-acetylmuramate:L-alanyl-gamma-D-glutamyl-meso-diaminopimelate-D-alanine ligase
   L-alanine-D-glutamate-meso-2,6-diaminoheptanedioate-D-alanine + ATP + UDP-N-acetylmuramate -> ADP + H+ + Phosphate + UDP-N-acetylmuramoyl-L-alanyl-D-gamma-glutamyl-meso-2,6-diaminopimelate-D-alanine  (cytosol)

12. UDP-N-acetylmuramoyl-L-alanyl-D-gamma-glutamyl-meso-2,6-diaminopimelate-D-alanine L,D-carboxypeptidase
   H2O + UDP-N-acetylmuramoyl-L-alanyl-D-gamma-glutamyl-meso-2,6-diaminopimelate-D-alanine -> D-Alanine + UDP-N-acetylmuramoyl-L-alanyl-D-gamma-glutamyl-meso-2,6-diaminopimelate  (cytosol)
   Genes: WP_010760964.1

13. N-Acetyl-D-glucosamine(anhydrous)N-Acetylmuramyl beta -1,4-N-acetylglucosaminidase
   N-Acetyl-D-glucosamine(anhydrous)N-Acetylmuramic acid + H2O -> N-Acetyl-D-glucosamine + 1,6-anhydrous-N-Acetylmuramate  (cytosol)
   Genes: WP_010761033.1